Siroheme biosynthesis in Sphingobacterium yanglingense

Class: Porphyrin-containing compound metabolism. Proteins placed by automatic annotation (unreviewed entries).

Sub-pathway: sirohydrochlorin from precorrin-2
Step 1 of 1: precorrin-2 dehydrogenase (EC 1.3.1.76). Genes: CLV99_2856 (A0A4R6WI02)
  precorrin-2 + NAD(+) = sirohydrochlorin + NADH + 2 H(+) [RHEA:15613]
